MapMan bin: RNA biosynthesis > transcriptional regulation > C2C2 transcription factor superfamily
Species: Eragrostis curvula
Database: MapMan bin assignment (PLAZA 5.0)
Identifier: 15.5.1
Parent bin: RNA biosynthesis > transcriptional regulation
Child terms with annotated genes: RNA biosynthesis > transcriptional regulation > C2C2 transcription factor superfamily > transcription factor (BBX-DBB) (14); RNA biosynthesis > transcriptional regulation > C2C2 transcription factor superfamily > transcription factor (BBX-CO) (17); RNA biosynthesis > transcriptional regulation > C2C2 transcription factor superfamily > GATA trancription factor families (34); RNA biosynthesis > transcriptional regulation > C2C2 transcription factor superfamily > transcription factor (YABBY) (11); RNA biosynthesis > transcriptional regulation > C2C2 transcription factor superfamily > transcription factor (DOF) (27)

RNA biosynthesis > transcriptional regulation > C2C2 transcription factor superfamily > transcription factor (BBX-DBB) (14):
EJB05_33053, EJB05_43649, EJB05_20898, EJB05_40965, EJB05_52084, EJB05_02809, EJB05_55522, EJB05_33030, EJB05_46220, EJB05_32484, EJB05_38547, EJB05_38928, EJB05_20565, EJB05_53436

RNA biosynthesis > transcriptional regulation > C2C2 transcription factor superfamily > transcription factor (BBX-CO) (17):
EJB05_04911, EJB05_06627, EJB05_10660, EJB05_19825, EJB05_19892, EJB05_20843, EJB05_20872, EJB05_25286, EJB05_38888, EJB05_38905, EJB05_45167, EJB05_45257, EJB05_45324, EJB05_45335, EJB05_48026, EJB05_50164, EJB05_56702

RNA biosynthesis > transcriptional regulation > C2C2 transcription factor superfamily > GATA trancription factor families (34):
EJB05_08343, EJB05_30609, EJB05_36405, EJB05_22083, EJB05_41121, EJB05_52083, EJB05_20564, EJB05_05151, EJB05_19040, EJB05_36475, EJB05_19308, EJB05_04651, EJB05_34288, EJB05_17542, EJB05_02481, EJB05_27400, EJB05_41321, EJB05_24890, EJB05_30588, EJB05_08033, EJB05_17011, EJB05_33567, EJB05_17551, EJB05_38501, EJB05_04674,
EJB05_36770, EJB05_51840, EJB05_04640, EJB05_04693, EJB05_22086, EJB05_36381, EJB05_02435, EJB05_00200, EJB05_23424

RNA biosynthesis > transcriptional regulation > C2C2 transcription factor superfamily > transcription factor (YABBY) (11):
EJB05_00253, EJB05_14943, EJB05_23781, EJB05_07545, EJB05_56666, EJB05_23776, EJB05_05391, EJB05_14956, EJB05_38553, EJB05_11697, EJB05_20572

RNA biosynthesis > transcriptional regulation > C2C2 transcription factor superfamily > transcription factor (DOF) (27):
EJB05_01435, EJB05_26089, EJB05_00691, EJB05_40192, EJB05_26090, EJB05_03085, EJB05_07156, EJB05_32267, EJB05_00682, EJB05_35755, EJB05_00679, EJB05_48576, EJB05_51496, EJB05_49388, EJB05_03815, EJB05_00689, EJB05_05613, EJB05_26093, EJB05_26092, EJB05_22664, EJB05_00690, EJB05_00688, EJB05_00693, EJB05_19683, EJB05_50573,
EJB05_23902, EJB05_00681
